Lipid metabolism > lipid degradation > fatty acid degradation
Olea europaea, MapMan bin assignment (PLAZA 5.0)

Identifier: 5.7.3
Parent bin: Lipid metabolism > lipid degradation
Child terms with annotated genes: Lipid metabolism > lipid degradation > fatty acid degradation > peroxisomal long-chain acyl-CoA synthetase (LACS6/7) (2); Lipid metabolism > lipid degradation > fatty acid degradation > core beta-oxidation (13); Lipid metabolism > lipid degradation > fatty acid degradation > alternative beta-oxidation (3); Lipid metabolism > lipid degradation > fatty acid degradation > alpha-oxidation (3); Lipid metabolism > lipid degradation > fatty acid degradation > auxiliary degradation activities (6); Lipid metabolism > lipid degradation > fatty acid degradation > glyoxylate cycle (9)

Lipid metabolism > lipid degradation > fatty acid degradation > peroxisomal long-chain acyl-CoA synthetase (LACS6/7) (2):
Oeu020849.1, Oeu029027.3

Lipid metabolism > lipid degradation > fatty acid degradation > core beta-oxidation (13):
- Oeu000573.1
- Oeu000574.1
- Oeu001110.1
- Oeu002246.1
- Oeu016706.1
- Oeu018505.1
- Oeu026857.1
- Oeu035795.1
- Oeu038764.2
- Oeu056589.1
- Oeu063360.1
- Oeu063488.1
- Oeu064840.1

Lipid metabolism > lipid degradation > fatty acid degradation > alternative beta-oxidation (3):
Oeu016255.1 Oeu021471.1 Oeu031983.1

Lipid metabolism > lipid degradation > fatty acid degradation > alpha-oxidation (3):
Oeu005546.1, Oeu047323.1, Oeu047324.1

Lipid metabolism > lipid degradation > fatty acid degradation > auxiliary degradation activities (6):
Oeu019723.1, Oeu037888.1, Oeu043715.1, Oeu058881.1, Oeu058884.1, Oeu059502.1

Lipid metabolism > lipid degradation > fatty acid degradation > glyoxylate cycle (9):
Oeu005735.1, Oeu006442.1, Oeu007577.3, Oeu008557.1, Oeu008558.1, Oeu011087.1, Oeu026478.3, Oeu041926.1, Oeu044618.1
